Organism: Bos taurus

Inferred computationally, by protein orthology, from the curated human pathway; names of forms and residue numbers follow that pathway's proteins.

Steps (the source gives no order):

Step 1: AMY1-3 bind pramlintide
Inputs: AMY1-3 [plasma membrane] + pramlintide [extracellular region]
Outputs: AMY1-3:pramlintide [plasma membrane]
Where:
  AMY1-3 = any of AMY1 receptor, AMY2 receptor, AMY3 receptor
  AMY1 receptor = complex of F1MLY6, CALCR
  AMY2 receptor = complex of RAMP2, CALCR
  AMY3 receptor = complex of A0A3Q1MCM1, CALCR
  pramlintide = pramlintide [Guide to Pharmacology:7482]
  AMY1-3:pramlintide = complex of AMY1-3, pramlintide
PMID: 9212325, 27061187, 24169554, 18998755

Step 2: CGRP receptor can bind calcitonin gene-related peptides
Inputs: CGRP receptor [plasma membrane] + CALC3 (CALCA) [extracellular region]
Outputs: CGRP1 receptor:CGRP [plasma membrane]
Where:
  CGRP receptor = complex of CALCRL, F1MLY6
  CGRP1 receptor:CGRP = complex of CGRP receptor, CALC3 (CALCA)
PMID: 8626685, 2985435, 2177866, 14722252, 6609312

Step 3: The adrenomedullin receptor can bind adrenomedullin and intermedin
Inputs: ADM,ADM2 [extracellular region] + Adrenomedullin receptor [plasma membrane]
Outputs: Adrenomedullin receptor:ADM,ADM2 [plasma membrane]
Where:
  ADM,ADM2 = any of ADM(95-146), ADM2(101-147) homologue A0A3Q1N9T2
  Adrenomedullin receptor = any of CALCRL:RAMP2, CALCRL:RAMP3
  CALCRL:RAMP2 = complex of CALCRL, RAMP2
  CALCRL:RAMP3 = complex of CALCRL, A0A3Q1MCM1
  Adrenomedullin receptor:ADM,ADM2 = complex of ADM,ADM2, Adrenomedullin receptor
PMID: 14615490, 11693189, 9620797, 8387282, 10217420

Step 4: CALCR binds erenumab
Inputs: erenumab (9250) [extracellular region] + CALCR [plasma membrane]
Outputs: CALCR:erenumab [plasma membrane]
Where:
  CALCR:erenumab = complex of erenumab (9250), CALCR
PMID: 26559125, 32636324, 32851644

Step 5: CALCR binds gepants
Inputs: gepants [extracellular region] + CALCR [plasma membrane]
Outputs: CALCR:gepants [plasma membrane]
Where:
  gepants = any of rimegepant, ubrogepant, telcagepant, olcegepant, atogepant
  rimegepant = rimegepant [Guide to Pharmacology:10704]
  ubrogepant = ubrogepant [Guide to Pharmacology:10176]
  telcagepant = telcagepant [Guide to Pharmacology:703]
  olcegepant = olcegepant [Guide to Pharmacology:702]
  atogepant = atogepant [Guide to Pharmacology:9730]
  CALCR:gepants = complex of gepants, CALCR
PMID: 31311674, 31800988, 17665333, 20573757, 23153230, 31556018

Step 6: CALCA(83-119) binds CALCR
Inputs: CT [extracellular region] + CALCR [plasma membrane]
Outputs: CALCR:CALCA(83-119) [plasma membrane]
Where:
  CALCR:CALCA(83-119) = complex of CT, CALCR
PMID: 1331173, 6148938

Step 7: CALCA(83-119) binds CALCA antibodies
Inputs: CALCA antibodies + CT
Outputs: CALCA(83-119):CALCA antibodies
Compartment: extracellular region
Where:
  CALCA antibodies = any of fremanezumab (9208), galcanezumab (8967), eptinezumab (MWT)
  CALCA(83-119):CALCA antibodies = complex of CALCA antibodies, CT
PMID: 29171818, 29255900, 29697153, 25297013, 32145209, 26432182, 32266704

Step 8: AMY1-3 bind IAPP(34-70)
Inputs: AMY1-3 [plasma membrane] + IAPP(34-70) [extracellular region]
Outputs: AMY1-3:IAPP(34-70) [plasma membrane]
Where:
  AMY1-3:IAPP(34-70) = complex of AMY1-3, IAPP(34-70)
PMID: 9620797, 1331173, 2608057

Members (14): 8967, 9208, 9250, A0A3Q1MCM1, A0A3Q1N9T2, ADM, CALCA, CALCR, CALCRL, CT, F1MLY6, IAPP, MWT, RAMP2

Name of the pathway: Calcitonin-like ligand receptors
Reactome R-BTA-419812

Part of: Class B/2 (Secretin family receptors)

PMID: 10519914, 9646295, 12037140, 14706825, 8387282, 3317417